Heme A biosynthesis in Paenochrobactrum gallinarii

Class: Porphyrin-containing compound metabolism. Proteins placed by automatic annotation (unreviewed entries).

Sub-pathway: heme A from heme O
Step 1 of 1: heme a synthase (EC 1.17.99.9). Genes: ctaA (FHS77_002182, A0A841LU43)
  Fe(II)-heme o + 2 A + H2O = Fe(II)-heme a + 2 AH2 [RHEA:63388]
